L-phenylalanine biosynthesis III (cytosolic, plants)

Organism: Eutrema salsugineum
Source: EsalsugineumCyc enzyme list, placed on PMN pathways by enzyme name (computationally predicted pathway/genome database)

Identifier: PWY-7432
Pathway class: L-phenylalanine Biosynthesis
Evidence in the reference record: computational

Summary (from the reference record of this pathway):
Phenylalanine is one of the three proteinogenic aromatic amino acids produced only in plants and microorganisms which represents a central metabolite to which a major portion (~30%) of the carbon flux from photosynthesis is being directed [PMID 22554242]. Moreover, L-phenylalanine is precursor for a plethora of compounds which have been shown to be involved in plant defense (flavonoids - [PMID 11743081, 22404468]), signaling and protection (isoflavonoids - [PMID 12644640, 20921162]), reproduction (phenylpropanoids and volatiles - [PMID 20035037]) and general plant fitness (e.g. vitamin E - vitamin E biosynthesis (tocopherols); plastoquinone - plastoquinol-9 biosynthesis I; suberin - suberin monomers biosynthesis). The biosynthesis of L-phenylalanine has been known to comprise two major pathways, the pathway in plants via L-arogenate [PMID 20215586, 17726025] and the pathway via 2-oxo-3-phenylpropanoate utilized in microbes [PMID 15753077]. The plant pathway has been claimed to occur exclusively in plastids (reviewed in [PMID 22554242]). However, this all-plastidal paradigm was challenged when a cytosolic aromatic amino acid transaminase (PPY-AT) was detected in Petunia x hybrida which significantly contributed to the cellular L-phenylalanine biosynthesis. The PPY-AT was shown to exhibit an unusual substrate preference for L-tyrosine as amino donor and 2-oxo-3-phenylpropanoate as substrate forming L-phenylalanine and 4-hydroxyphenylpyruvate. Although PPY-AT also could utilize L-glutamate for L-phenylalanine formation the catalytic efficiency was clearly lower. The tyrosine:phenylpyruvate aminotransferase also catalyzed the corresponding reverse reactions with both co-substrates, i.e. 4-hydroxyphenylpyruvate and 2-oxoglutarate, respectively but with considerably less activity. The new cytosolic aromatic amino acid transaminase step was discussed as mediator for the interconnection of L-tyrosine catabolismus and L-phenylalanine anabolismus which will add another level of complexity to L-phenylalanine metabolism in plants [PMID 24270997]. The exactly same forward and reverse reactions were also carried out by a Cucumis melo aromatic amino acid transaminase [PMID 24270997] which had been previously reported to be involved in the formation of L-phenylalanine-derived volatiles in melon [PMID 20065117]. The generated 4-hydroxyphenylpyruvate produced in the forward reaction with 2-oxo-3-phenylpropanoate and L-tyrosine has been proposed to be involved in the formation of homogentisate which in turn for example feeds into vitamin E (tocopherols and tocotrienols) biosynthesis (e.g. vitamin E biosynthesis (tocotrienols)) [PMID 24270997]. The preceding enzymatic step in the pathway converting prephenate to 2-oxo-3-phenylpropanoate catalyzed by prephenyl dehydratase (PDT) remains to be elucidated although the catalytic activity was observed in extracts from Petunia petals [PMID 24270997].

Steps:
1. H+ + prephenate => 3-phenyl-2-oxopropanoate + H2O + CO2 (EC 4.2.1.51; PREPHENATEDEHYDRAT-RXN)
   enzyme: prephenate dehydratase, encoded by THHALV10020951M.G, THHALV10007886M.G, THHALV10016681M.G
2. L-phenylalanine + 2-oxoglutarate <=> 3-phenyl-2-oxopropanoate + L-glutamate (EC 2.6.1.57; PHEAMINOTRANS-RXN)
   enzyme: aromatic-amino-acid transaminase, encoded by THHALV10013322M.G
   follows step 3
3. L-tyrosine + 3-phenyl-2-oxopropanoate <=> 3-(4-hydroxyphenyl)pyruvate + L-phenylalanine (EC 2.6.1.57; RXN-15200)
   enzyme: x aminotransferase, encoded by THHALV10013642M.G
   follows step 1
4. 3-(4-hydroxyphenyl)pyruvate + dioxygen => CO2 + homogentisate (EC 1.13.11.27; 4-HYDROXYPHENYLPYRUVATE-DIOXYGENASE-RXN)
   enzyme: 4-hydroxyphenylpyruvate dioxygenase, encoded by THHALV10007634M.G

Genes (6): THHALV10020951M.G, THHALV10007886M.G, THHALV10016681M.G, THHALV10013322M.G, THHALV10013642M.G, THHALV10007634M.G
